Heme biosynthesis in Heliomicrobium modesticaldum Ice1 ATCC 51547

Genome GCF_000019165.1 (Clostridia); 8 of 14 orthologous groups present.

- GlnS, Glutamyl-tRNA synthetase (COG0008; EC 6.1.1.17): HM1_RS04320 (WP_041313317.1, 552 aa), HM1_RS06155 (WP_012282448.1, 496 aa), HM1_RS12680 (WP_012283802.1, 338 aa)
- HemA, Glutamyl-tRNA reductase (COG0373; EC 1.2.1.70): HM1_RS05755 (WP_012282367.1, 445 aa), HM1_RS08840 (WP_012283023.1, 439 aa)
- HemL, Glutamate-1-semialdehyde aminotransferase (COG0001; EC 5.4.3.8): HM1_RS08880 (WP_041313646.1, 433 aa)
- HemB, Delta-aminolevulinic acid dehydratase (porphobilinogen synthase) (COG0113; EC 4.2.1.24): HM1_RS08860 (WP_012283027.1, 329 aa)
- HemC, Porphobilinogen deaminase (COG0181; EC 2.5.1.61): HM1_RS08845 (WP_012283024.1, 315 aa)
- HemD, Uroporphyrinogen-III synthase (COG1587; EC 4.2.1.75): HM1_RS08850 (WP_012283025.1, 514 aa)
- HemN, Coproporphyrinogen III oxidase, SAM-dependent (COG0635; EC 1.3.98.3): HM1_RS08310 (WP_012282908.1, 517 aa), HM1_RS11145 (WP_041313814.1, 395 aa)
- CysG2, Siroheme synthase (precorrin-2 oxidase/ferrochelatase domain) (COG1648; EC 1.3.1.76): HM1_RS08835 (WP_012283022.1, 210 aa)
Not found in this genome: HemE (COG0407), HemF (COG0408), FldA (COG0716), HemY (COG1232), HemJ (COG1981), HemH (COG0276)
